Organism: Brassica oleracea
Source: MapMan bin assignment (PLAZA 5.0)

Genes assigned to this bin (11):
BolC9t58266H, BolC5t29728H, BolC7t42028H, BolC5t34622H, BolC3t16567H, BolSC21t60294H, BolC8t49125H, BolC8t52539H, BolC4t27234H, BolC2t07178H, BolC8t52538H

MapMan bin: Amino acid metabolism > biosynthesis > shikimate family > phenylalanine and tyrosine > arogenate dehydratase (ADT)
Identifier: 4.1.5.2.4
Parent bin: Amino acid metabolism > biosynthesis > shikimate family > phenylalanine and tyrosine
